One subsystem of EMBL GEMs Desulfotomaculum alkaliphilum DSM 12257, a genome-scale metabolic model of Desulfotomaculum alkaliphilum DSM 12257: 28 reactions and 6 genes.
The model file names no subsystems; reactions are grouped by the subsystem or pathway that their identifiers have in BiGG, VMH, KEGG or MetaCyc, so a group may be only a fragment of its pathway.

1. Acetyl-CoA carboxylase, EC 6.4.1.2
   Acetyl-CoA + ATP + Bicarbonate -> ADP + H+ + Malonyl-CoA + Phosphate  (cytosol)

2. Malonyl-CoA-ACP transacylase, EC 2.3.1.86
   Acyl carrier protein + Malonyl-CoA <-> Coenzyme A + Malonyl-[acyl-carrier protein]  (cytosol)
   Genes: WP_031515303.1 and WP_031515307.1

3. Beta-ketoacyl-ACP synthase, EC 2.3.1.86
   Acetyl-ACP + H+ + Malonyl-[acyl-carrier protein] -> Acyl carrier protein + Acetoacetyl-ACP + CO2  (cytosol)
   Genes: WP_031515299.1 or WP_031515309.1 or (WP_031515299.1 and WP_031515309.1)

4. Acetyl-CoA ACP transacylase, EC 2.3.1.86
   Acyl carrier protein + Acetyl-CoA <-> Acetyl-ACP + Coenzyme A  (cytosol)
   Genes: WP_031515299.1 or WP_031515309.1 or (WP_031515299.1 and WP_031515307.1)

5. Beta-ketoacyl-ACP synthase (2), EC 2.3.1.180
   Acetyl-CoA + H+ + Malonyl-[acyl-carrier protein] -> Acetoacetyl-ACP + CO2 + Coenzyme A  (cytosol)
   Genes: WP_031515299.1 or WP_031515309.1 or (WP_031515299.1 and WP_031515309.1)

6. 3-hydroxy-myristoyl-ACP synthesis
   Dodecanoyl-ACP (n-C12:0ACP) + 2 H+ + Malonyl-[acyl-carrier protein] + Nicotinamide adenine dinucleotide phosphate - reduced -> (R)-3-Hydroxytetradecanoyl-[acyl-carrier protein] + Acyl carrier protein + CO2 + Nicotinamide adenine dinucleotide phosphate  (cytosol)
   Genes: WP_031515299.1 and WP_031515305.1 and WP_031515309.1

7. Malonyl-ACP decarboxylase, EC 4.1.1.87
   H+ + Malonyl-[acyl-carrier protein] -> Acetyl-ACP + CO2  (cytosol)
   Genes: WP_031515299.1 or WP_031515309.1

8. Acyl-CoA dehydrogenase (hexadecanoyl-CoA), EC 1.3.99.3
   Flavin adenine dinucleotide oxidized + Palmitoyl-CoA (n-C16:0CoA) <-> Flavin adenine dinucleotide reduced + Trans-Hexadec-2-enoyl-CoA  (cytosol)

9. 3-cis-2-trans-enoyl-CoA isomerase, EC 5.3.3.8
   Hexadecenoyl-CoA (n-C16:1CoA) <-> Trans-Hexadec-2-enoyl-CoA  (cytosol)
   Genes: WP_051688252.1

10. Acyl-CoA dehydrogenase (octadecanoyl-CoA)
   Flavin adenine dinucleotide oxidized + Stearoyl-CoA (n-C18:0CoA) <-> Flavin adenine dinucleotide reduced + Trans-Octadec-2-enoyl-CoA  (cytosol)

11. 3-cis-2-trans-enoyl-CoA isomerase, EC 5.3.3.8
   Octadecenoyl-CoA (n-C18:1CoA) <-> Trans-Octadec-2-enoyl-CoA  (cytosol)
   Genes: WP_051688252.1

12. 3-cis-2-trans-enoyl-CoA isomerase, EC 5.3.3.8
   Tetradecenoyl-CoA (n-C14:1CoA) <-> Trans-Tetradec-2-enoyl-CoA  (cytosol)
   Genes: WP_051688252.1

13. 3-hydroxyacyl-CoA dehydratase (3-hydroxytetradecanoyl-CoA), EC 4.2.1.74
   (S)-3-Hydroxytetradecanoyl-CoA <-> H2O + Trans-Tetradec-2-enoyl-CoA  (cytosol)

14. 3-hydroxyacyl-CoA dehydrogenase (3-oxotetradecanoyl-CoA), EC 1.1.1.35
   (S)-3-Hydroxytetradecanoyl-CoA + Nicotinamide adenine dinucleotide -> 3-Oxotetradecanoyl-CoA + H+ + Nicotinamide adenine dinucleotide - reduced  (cytosol)
   Genes: WP_051688252.1

15. 3-hydroxyacyl-CoA dehydrogenase (acetoacetyl-CoA), EC 1.1.1.35
   Acetoacetyl-CoA + H+ + Nicotinamide adenine dinucleotide - reduced <-> (S)-3-Hydroxybutanoyl-CoA + Nicotinamide adenine dinucleotide  (cytosol)

16. 3-hydroxyacyl-CoA dehydrogenase (acetoacetyl-CoA), EC 1.1.1.35
   (S)-3-Hydroxybutanoyl-CoA + Nicotinamide adenine dinucleotide -> Acetoacetyl-CoA + H+ + Nicotinamide adenine dinucleotide - reduced  (cytosol)
   Genes: WP_051688252.1

17. 3-hydroxyacyl-CoA dehydrogenase (3-oxohexanoyl-CoA), EC 1.1.1.35
   3-Oxohexanoyl-CoA + H+ + Nicotinamide adenine dinucleotide - reduced <-> (S)-3-Hydroxyhexanoyl-CoA + Nicotinamide adenine dinucleotide  (cytosol)

18. 3-hydroxyacyl-CoA dehydrogenase (3-oxohexanoyl-CoA), EC 1.1.1.35
   (S)-3-Hydroxyhexanoyl-CoA + Nicotinamide adenine dinucleotide -> 3-Oxohexanoyl-CoA + H+ + Nicotinamide adenine dinucleotide - reduced  (cytosol)
   Genes: WP_051688252.1

19. 3-hydroxyacyl-CoA dehydrogenase (3-oxooctanoyl-CoA), EC 1.1.1.35
   3-Oxooctanoyl-CoA + H+ + Nicotinamide adenine dinucleotide - reduced <-> (S)-3-Hydroxyoctanoyl-CoA + Nicotinamide adenine dinucleotide  (cytosol)

20. 3-hydroxyacyl-CoA dehydrogenase (3-oxooctanoyl-CoA), EC 1.1.1.35
   (S)-3-Hydroxyoctanoyl-CoA + Nicotinamide adenine dinucleotide -> 3-Oxooctanoyl-CoA + H+ + Nicotinamide adenine dinucleotide - reduced  (cytosol)
   Genes: WP_051688252.1

21. 3-hydroxyacyl-CoA dehydrogenase (3-oxodecanoyl-CoA), EC 1.1.1.35
   3-Oxodecanoyl-CoA + H+ + Nicotinamide adenine dinucleotide - reduced <-> (S)-3-Hydroxydecanoyl-CoA + Nicotinamide adenine dinucleotide  (cytosol)

22. 3-hydroxyacyl-CoA dehydrogenase (3-oxodecanoyl-CoA), EC 1.1.1.35
   (S)-3-Hydroxydecanoyl-CoA + Nicotinamide adenine dinucleotide -> 3-Oxodecanoyl-CoA + H+ + Nicotinamide adenine dinucleotide - reduced  (cytosol)
   Genes: WP_051688252.1

23. 3-hydroxyacyl-CoA dehydrogenase (3-oxododecanoyl-CoA), EC 1.1.1.35
   3-Oxododecanoyl-CoA + H+ + Nicotinamide adenine dinucleotide - reduced <-> (S)-3-Hydroxydodecanoyl-CoA + Nicotinamide adenine dinucleotide  (cytosol)

24. 3-hydroxyacyl-CoA dehydrogenase (3-oxododecanoyl-CoA), EC 1.1.1.35
   (S)-3-Hydroxydodecanoyl-CoA + Nicotinamide adenine dinucleotide -> 3-Oxododecanoyl-CoA + H+ + Nicotinamide adenine dinucleotide - reduced  (cytosol)
   Genes: WP_051688252.1

25. 3-hydroxyacyl-CoA dehydrogenase (3-oxohexadecanoyl-CoA), EC 1.1.1.35
   3-Oxohexadecanoyl-CoA + H+ + Nicotinamide adenine dinucleotide - reduced <-> (S)-3-Hydroxyhexadecanoyl-CoA + Nicotinamide adenine dinucleotide  (cytosol)

26. 3-hydroxyacyl-CoA dehydrogenase (3-oxohexadecanoyl-CoA), EC 1.1.1.35
   (S)-3-Hydroxyhexadecanoyl-CoA + Nicotinamide adenine dinucleotide -> 3-Oxohexadecanoyl-CoA + H+ + Nicotinamide adenine dinucleotide - reduced  (cytosol)
   Genes: WP_051688252.1

27. 3-hydroxyacyl-CoA dehydrogenase (3-oxooctadecanoyl-CoA), peroxisomal, EC 1.1.1.35
   3-Oxooctadecanoyl-CoA + H+ + Nicotinamide adenine dinucleotide - reduced <-> (S)-3-Hydroxyoctadecanoyl-CoA + Nicotinamide adenine dinucleotide  (cytosol)

28. 3-hydroxyacyl-CoA dehydrogenase (3-oxooctadecanoyl-CoA), EC 1.1.1.35
   (S)-3-Hydroxyoctadecanoyl-CoA + Nicotinamide adenine dinucleotide -> 3-Oxooctadecanoyl-CoA + H+ + Nicotinamide adenine dinucleotide - reduced  (cytosol)
   Genes: WP_051688252.1

Genes: WP_031515299.1, WP_031515309.1, WP_031515307.1, WP_051688252.1, WP_031515305.1, WP_031515303.1

Subsystem: Membrane Lipid Metabolism